Gut microbiome atlas model msp_1065: Tryptophan metabolism
Organism: unclassified Veillonellaceae (metagenomic species pangenome msp_1065)
7 reactions.
The model file names no subsystems; reactions are grouped by the subsystem or pathway that their identifiers have in BiGG, VMH, KEGG or MetaCyc, so a group may be only a fragment of its pathway.

1. N-Formylanthranilate amidohydrolase (rxn00729), EC 3.5.1.9
   H2O + Formylanthranilate <=> Formate + H+ + Anthranilate  (cytosol)

2. N-Formyl-L-kynurenine amidohydrolase (rxn01437), EC 3.5.1.9
   H2O + N-Formylkynurenine <=> Formate + H+ + L-Kynurenine  (cytosol)

3. Aryl-formylamine amidohydrolase (rxn03362), EC 3.5.1.9
   H2O + 5-Hydroxy-N-formylkynurenine <=> Formate + H+ + 5-Hydroxykynurenine  (cytosol)

4. Indole-3-acetaldehyde:NAD+ oxidoreductase (rxn01937), EC 1.2.1.3
   H2O + NAD + Indoleacetaldehyde => NADH + 2 H+ + Indoleacetate  (cytosol)

5. 3-Indoleacetonitrile aminohydrolase (rxn02219), EC 3.5.5.1
   2 H2O + 3-Indoleacetonitrile <=> NH3 + Indoleacetate  (cytosol)

6. Indole-3-acetamide amidohydrolase (rxn02222), EC 3.5.1.4
   H2O + Indole-3-acetamide => NH3 + Indoleacetate  (cytosol)

7. 5-Hydroxyindoleacetaldehyde:NAD+ oxidoreductase (rxn03354), EC 1.2.1.3
   H2O + NAD + 5-Hydroxyindoleacetaldehyde => NADH + 2 H+ + 5-Hydroxyindoleacetate  (cytosol)